Organism: Alkalibaculum sporogenes. Proteins placed by automatic annotation (unreviewed entries).

Sub-pathway: L-serine from 3-phospho-D-glycerate
Step 1 of 3: phosphoglycerate dehydrogenase (EC 1.1.1.95); 2-oxoglutarate reductase (EC 1.1.1.399). Genes: GC105_15105 (A0A6A7KC37)
  (2R)-3-phosphoglycerate + NAD(+) = 3-phosphooxypyruvate + NADH + H(+) [RHEA:12641]
  (R)-2-hydroxyglutarate + NAD(+) = 2-oxoglutarate + NADH + H(+) [RHEA:49612]
Step 2 of 3: phosphoserine transaminase (EC 2.6.1.52). Genes: serC (GC105_15110, A0A6A7KC50)
  O-phospho-L-serine + 2-oxoglutarate = 3-phosphooxypyruvate + L-glutamate [RHEA:14329]
  4-(phosphooxy)-L-threonine + 2-oxoglutarate = (R)-3-hydroxy-2-oxo-4-phosphooxybutanoate + L-glutamate [RHEA:16573]

Pathway: L-serine biosynthesis (amino-acid biosynthesis) in Alkalibaculum sporogenes.
